A KEGG organism pathway
Organism: Arthrobacter jinronghuae (Prokaryotes > Bacteria > Actinomycetota > Arthrobacter)
Genes are placed on KEGG's reference pathway by orthology. The organism may not use every step.
Only part of this genome's gene assignments is listed here.

[Genes]
  N2K98_00245: ATP-dependent DNA ligase [K01971; EC 6.5.1.1]

The pathway described above: Non-homologous end-joining - Arthrobacter jinronghuae
KEGG pathway ajr03450
Class: Genetic Information Processing > Replication and repair
